Organism: Micromonas commoda
Source: MapMan bin assignment (PLAZA 5.0)

Initiation complex (3):
MCO07G250, MCO09G567, MCO10G226

Nucleation complexes (6):
MCO03G136, MCO04G082, MCO09G655, MCO10G171, MCO11G423, MCO16G383

Phagophore expansion (10):
MCO16G375, MCO14G260, MCO13G516, MCO03G368, MCO06G269, MCO16G619, MCO13G568, MCO09G720, MCO09G116, MCO05G121

MapMan bin: Protein homeostasis > autophagy
Identifier: 19.3
Parent bin: Protein homeostasis
Child terms with annotated genes: Protein homeostasis > autophagy > initiation complex (3); Protein homeostasis > autophagy > nucleation complexes (6); Protein homeostasis > autophagy > phagophore expansion (10)
